Nicotinate and nicotinamide metabolism in Delftia sp. (strain Cs1-4)
Subsystem of Path2Models BMID000000141343, a genome-scale metabolic model of Delftia sp. (strain Cs1-4). It holds 23 reactions and 43 genes.
The model assigns no subsystems; reactions are grouped by the KEGG pathway of their KEGG reaction, so a group may be only a fragment of its pathway. Arrows are two-way because the pipeline did not curate directions.

1. Maleate cis-trans-isomerase, EC 5.2.1.1
   fumarate(2-) <=> maleate(2-)  (intracellular)
   Genes: DelCs14_4786 or DelCs14_5221
   KEGG R01087

2. L-aspartate:NADP+ oxidoreductase (deaminating), EC 1.4.1.21
   H(+) + H(+) + Iminoaspartate + NADPH <=> L-aspartate(1-) + NADP(+)  (intracellular)
   Genes: DelCs14_5572 or DelCs14_4538
   KEGG R07407

3. L-aspartate:NAD+ oxidoreductase (deaminating), EC 1.4.1.21
   H(+) + H(+) + NADH(2-) + Iminoaspartate <=> L-aspartate(1-) + NAD(+)  (intracellular)
   Genes: DelCs14_5572 or DelCs14_4538
   KEGG R07410

4. L-aspartate:oxygen oxidoreductase, EC 1.4.3.16
   H(+) + hydrogen peroxide + Iminoaspartate <=> dioxygen + L-aspartate(1-)  (intracellular)
   Genes: DelCs14_4538 or DelCs14_5572 or MetaCyc_GH2F_4613_MONOMER
   KEGG R00481

5. 6-hydroxynicotinate,NADH:oxygen oxidoreductase (3-hydroxylating, decarboxylating), EC 1.14.13.114
   2 H(+) + NADH(2-) + dioxygen + 6-hydroxynicotinate <=> CO(2) + H2O + NAD(+) + pyridine-2,5-diol  (intracellular)
   Genes: DelCs14_4785
   KEGG R08764

6. Nicotinate-nucleotide:pyrophosphate phosphoribosyltransferase (carboxylating), EC 2.4.2.19
   2 H(+) + 5-phosphoribosyl diphosphate + quinolinate(2-) <=> diphosphate(3-) + CO(2) + nicotinate beta-D-ribonucleotide  (intracellular)
   Genes: DelCs14_1657 or DelCs14_4992 or MetaCyc_GH2F_1682_MONOMER or MetaCyc_GH2F_5072_MONOMER
   KEGG R03348

7. Nicotinate D-ribonucleotide phosphohydrolase, EC 3.1.3.5
   nicotinate beta-D-ribonucleotide + H2O <=> beta-D-ribosylnicotinate + phosphate  (intracellular)
   Genes: DelCs14_0875 or DelCs14_0897 or DelCs14_1586
   KEGG R03346

8. ATP:nicotinamide-nucleotide adenylyltransferase, EC 2.7.7.1, 2.7.7.18
   H(+) + nicotinate beta-D-ribonucleotide + ATP <=> diphosphate(3-) + deamido-NAD(2-)  (intracellular)
   Genes: DelCs14_0996
   KEGG R03005

9. Deamido-NAD+:L-glutamine amido-ligase (AMP-forming), EC 6.3.1.5, 6.3.5.1
   H2O + ATP + deamido-NAD(2-) + L-glutamine zwitterion <=> H(+) + diphosphate(3-) + AMP + NAD(+) + L-glutamate  (intracellular)
   Genes: DelCs14_0997 or DelCs14_1976 or MetaCyc_GH2F_2005_MONOMER
   KEGG R00257

10. ATP:nicotinamide-nucleotide adenylyltransferase, EC 2.7.7.1, 2.7.7.18
   H(+) + ATP + beta-nicotinamide D-ribonucleotide <=> diphosphate(3-) + NAD(+)  (intracellular)
   Genes: DelCs14_0996
   KEGG R00137

11. ATP:NAD+ 2'-phosphotransferase, EC 2.7.1.23
   H(+) + NADP(+) + ADP <=> ATP + NAD(+)  (intracellular)
   Genes: DelCs14_1190 or DelCs14_0347 or DelCs14_0348 or DelCs14_0349 or MetaCyc_GH2F_1209_MONOMER
   KEGG R00104

12. NADPH:NAD+ oxidoreductase, EC 1.6.1.1, 1.6.1.2
   NADPH + NAD(+) <=> NADH(2-) + NADP(+)  (intracellular)
   Genes: DelCs14_0347 or DelCs14_0348 or DelCs14_0349 or DelCs14_1190 or MetaCyc_GH2F_349_MONOMER or MetaCyc_GH2F_348_MONOMER or MetaCyc_GH2F_350_MONOMER
   KEGG R00112

13. NADP+ 2'-phosphohydrolase, EC 3.1.3.-
   H2O + NADP(+) <=> NAD(+) + phosphate  (intracellular)
   KEGG R00118

14. deamido-NAD+:ammonia ligase (AMP-forming), EC 6.3.1.5, 6.3.5.1
   H(+) + diphosphate(3-) + AMP + NAD(+) <=> NH4(+) + ATP + deamido-NAD(2-)  (intracellular)
   Genes: DelCs14_0997 or DelCs14_1976 or MetaCyc_GH2F_1014_MONOMER
   KEGG R00189

15. Nicotinamide amidohydrolase, EC 3.5.1.19
   H2O + nicotinamide <=> NH4(+) + nicotinate  (intracellular)
   Genes: MetaCyc_GH2F_186_MONOMER or MetaCyc_GH2F_1186_MONOMER or MetaCyc_GH2F_1329_MONOMER or MetaCyc_GH2F_3992_MONOMER or MetaCyc_GH2F_4672_MONOMER or MetaCyc_GH2F_5020_MONOMER or MetaCyc_GH2F_5169_MONOMER
   KEGG R01268

16. Nicotinate D-ribonucleotide:diphosphate phosphoribosyltransferase, EC 2.4.2.11
   H(+) + nicotinate + 5-phosphoribosyl diphosphate <=> diphosphate(3-) + nicotinate beta-D-ribonucleotide  (intracellular)
   Genes: DelCs14_0998 or DelCs14_2116 or MetaCyc_GH2F_1015_MONOMER or MetaCyc_GH2F_2159_MONOMER
   KEGG R01724

17. Nicotinamide-D-ribonucleotide amidohydrolase, EC 3.5.1.42
   H2O + beta-nicotinamide D-ribonucleotide <=> NH4(+) + nicotinate beta-D-ribonucleotide  (intracellular)
   Genes: MetaCyc_GH2F_5911_MONOMER
   KEGG R02322

18. NAD nucleosidase, mitochondrial, EC 3.2.2.5, 3.2.2.6, 3.5.1.-
   H2O + NAD(+) <=> H(+) + nicotinamide + ADP-D-ribose  (intracellular)
   KEGG R00102

19. Nicotinamide D-ribonucleotide phosphoribohydrolase, EC 3.2.2.14
   H2O + beta-nicotinamide D-ribonucleotide <=> H(+) + nicotinamide + D-ribose 5-phosphate  (intracellular)
   KEGG R01270

20. NAD+ phosphohydrolase, EC 3.6.1.22, 3.6.1.9, 6.5.1.2
   H2O + NAD(+) <=> 2 H(+) + AMP + beta-nicotinamide D-ribonucleotide  (intracellular)
   Genes: MetaCyc_GH2F_892_MONOMER
   KEGG R00103

21. Nicotinamide ribonucleotide phosphohydrolase, EC 3.1.3.5
   H2O + beta-nicotinamide D-ribonucleotide <=> beta-nicotinamide D-riboside + phosphate  (intracellular)
   Genes: DelCs14_0875 or DelCs14_0897 or DelCs14_1586 or MetaCyc_GH2F_892_MONOMER or MetaCyc_GH2F_914_MONOMER
   KEGG R02323

22. glycerone phosphate:iminosuccinate alkyltransferase (cyclizing), EC 2.5.1.72
   Iminoaspartate + glycerone phosphate <=> 2 H2O + quinolinate(2-) + phosphate  (intracellular)
   Genes: DelCs14_4537 or MetaCyc_GH2F_4612_MONOMER
   KEGG R04292

23. N-formylmaleamic acid amidohydrolase, EC 3.5.1.106
   H2O + N-formylmaleamate <=> H(+) + formate + maleamate  (intracellular)
   Genes: DelCs14_4787
   KEGG R09126